Organism: Homo sapiens
Category: Metabolic

Summary
(4Z)-tetradec-4-enoylcarnitine is an acylcarnitine. The general role of acylcarnitines is to transport acyl-groups, organic acids and fatty acids, from the cytoplasm into the mitochondria so that they can be broken down to produce energy. As part of this process, (4Z)-tetradec-4-enoic acid is first transported into the cell via the long-chain fatty acid transport protein 1 (FATP1). Once inside the cell it undergoes a reaction to form an acyl-CoA derivative called (4Z)-tetradec-4-enoyl-CoA. This reaction is facilitated by the long-chain fatty-acid CoA ligase 1 protein, which adds a CoA moiety to appropriate acyl groups. Many acyl-CoA groups will then further react with other zwitterionic compounds such as carnitine (to form acylcarnitines) and amino acids (to form acyl amides). The carnitine needed to form acylcarnitines inside the cell is transported into the cell by the organic cation/carnitine transporter 2. In forming an acylcarnitine derivative, (4Z)-tetradec-4-enoyl-CoA reacts with L-carnitine to form (4Z)-tetradec-4-enoylcarnitine. This reaction is catalyzed by carnitine O-palmitoyltransferase. This enzyme resides in the mitochondrial outer membrane. While this reaction takes place, the (4Z)-tetradec-4-enoylcarnitine is moved into the mitochondrial intermembrane space. Following the reaction, the newly synthesized acylcarnitine is transported into the mitochondrial matrix by a mitochondrial carnitine/acylcarnitine carrier protein found in the mitochondrial inner membrane. Once in the matrix, (4Z)-tetradec-4-enoylcarnitine can react with the carnitine O-palmitoyltransferase 2 enzyme found in the mitochondrial inner membrane to once again form (4Z)-tetradec-4-enoyl-CoA and L-carnitine. (4Z)-tetradec-4-enoyl-CoA then enters into the mitochondrial beta-oxidation pathway to form aceytl-CoA. Acetyl-CoA can go on to enter the TCA cycle, or it can react with L-carnitine to form L-acetylcarnitine in a reaction catalyzed by Carnitine O-acetyltransferase. This reaction can occur in both directions, and L-acetylcarnitine and CoA can react to form acetyl-CoA and L-carnitine in certain circumstances. Finally, acetyl-CoA in the cytosol can be catalyzed by acetyl-CoA carboxylase 1 to form malonyl-CoA, which inhibits the action of carnitine O-palmitoyltransferase 1, thereby preventing (4Z)-tetradec-4-enoylcarnitine from forming and thereby preventing it from being transported into the mitochondria.

Reactions among these elements
1. Malonyl-CoA => Acetyl-CoA + Carbon dioxide; enzyme: Malonyl-CoA decarboxylase, mitochondrial (MLYCD)
2. Acetyl-CoA + L-Carnitine <=> L-Acetylcarnitine + Coenzyme A; enzyme: Carnitine O-acetyltransferase (CRAT)
3. L-Acetylcarnitine + L-Carnitine => Acetyl-CoA + Coenzyme A; enzyme: Carnitine O-acetyltransferase (CRAT)
4. Acetyl-CoA => Malonyl-CoA; enzyme: Acetyl-CoA carboxylase 1 (ACACA)

Proteins
Carnitine O-palmitoyltransferase 1, liver isoform (CPT1A, P50416); Long-chain fatty acid transport protein 1 (SLC27A1, Q6PCB7); Mitochondrial carnitine/acylcarnitine carrier protein (SLC25A20, O43772); Long-chain-fatty-acid--CoA ligase 1 (ACSL1, P33121); Acetyl-CoA carboxylase 1 (ACACA, Q13085); Malonyl-CoA decarboxylase, mitochondrial (MLYCD, O95822); Carnitine O-palmitoyltransferase 2, mitochondrial (CPT2, P23786); Carnitine O-acetyltransferase (CRAT, P43155); Transporter

Genes in the diagram
SLC22A5

Compounds and other labels in the diagram
Acetyl-CoA; Adenosine monophosphate; Adenosine triphosphate; Biotin; Carbon dioxide; Coenzyme A; Fatty Acids; L-Acetylcarnitine; L-Carnitine; Magnesium; Malonyl-CoA; Manganese; Pyrophosphate

References
PMID 1607358, PMID 8584017, PMID 14702039, PMID 12189492, PMID 7892212

Pathway: Acylcarnitine (4Z)-tetradec-4-enoylcarnitine (SMP0124151, PW125607)